Glutamate metabolism in Pseudorhodobacter ferrugineus DSM 5888
Subsystem of EMBL GEMs Pseudorhodobacter ferrugineus DSM 5888, a genome-scale metabolic model of Pseudorhodobacter ferrugineus DSM 5888. It holds 3 reactions and 5 genes.
The model file names no subsystems; reactions are grouped by the subsystem or pathway that their identifiers have in BiGG, VMH, KEGG or MetaCyc, so a group may be only a fragment of its pathway.

1. Glutamine synthetase (GLNS), EC 6.3.1.2
   ATP + L-Glutamate + Ammonium → ADP + L-Glutamine + H+ + Phosphate  (cytosol)
   Genes: WP_022704574.1 or WP_022704750.1

2. Glutamate synthase (NADPH) (GLUSy), EC 1.4.1.13
   2-Oxoglutarate + L-Glutamine + H+ + NADPH → 2 L-Glutamate + NADP+  (cytosol)
   Genes: WP_022702353.1 and WP_022702356.1

3. Glutamate dehydrogenase  NAD (GLUDxi), EC 1.4.1.4
   L-Glutamate + H2O + NAD+ → 2-Oxoglutarate + H+ + NADH + Ammonium  (cytosol)
   Genes: WP_022705326.1

Genes: WP_022704574.1, WP_022704750.1, WP_022705326.1, WP_022702353.1, WP_022702356.1